AGORA2 Collinsella aerofaciens ERR1022416: Glycolysis/gluconeogenesis
Organism: Collinsella aerofaciens ERR1022416
31 reactions and 30 genes.

reaction | equation | compartment | EC | gene rule | PMID
6-phospho-beta-glucosidase | Water + Salicin 6-phosphate -> 2-(Hydroxymethyl)phenol + D-Glucose 6-phosphate | cytosol | 3.2.1.86 | ERR1022416.contigs.RAST.CDS.1388 or ERR1022416.contigs.RAST.CDS.1100 or ERR1022416.contigs.RAST.CDS.956 or ERR1022416.contigs.RAST.CDS.742 | -
alpha-D-Glucose 6-phosphate ketol-isomerase | D-Glucose 6-phosphate <-> beta-D-glucose 6-phosphate | cytosol | 5.3.1.9 | ERR1022416.contigs.RAST.CDS.1350 | -
beta-D-Glucose 6-phosphate ketol-isomerase | beta-D-glucose 6-phosphate <-> D-Fructose 6-phosphate | cytosol | 5.3.1.9 | ERR1022416.contigs.RAST.CDS.1350 | -
Phosphofructokinase | ATP + D-Fructose 6-phosphate -> ADP + D-Fructose 1,6-bisphosphate + proton | cytosol | 2.7.1.11 | ERR1022416.contigs.RAST.CDS.88 | -
Fructose-Bisphosphate Aldolase | D-Fructose 1,6-bisphosphate <-> Dihydroxyacetone phosphate + Glyceraldehyde 3-phosphate | cytosol | 4.1.2.13 | ERR1022416.contigs.RAST.CDS.1612 | -
Triose-Phosphate Isomerase | Dihydroxyacetone phosphate <-> Glyceraldehyde 3-phosphate | cytosol | 5.3.1.1 | ERR1022416.contigs.RAST.CDS.463 | -
Glyceraldehyde-3-Phosphate Dehydrogenase | Glyceraldehyde 3-phosphate + Nicotinamide adenine dinucleotide + hydrogenphosphate <-> 3-Phospho-D-glyceroyl phosphate + proton + Nicotinamide adenine dinucleotide - reduced | cytosol | 1.2.1.12, 1.2.1.59 | ERR1022416.contigs.RAST.CDS.465 | -
Acylphosphatase | 3-Phospho-D-glyceroyl phosphate + Water -> 3-Phospho-D-glycerate + proton + hydrogenphosphate | cytosol | 3.6.1.7 | ERR1022416.contigs.RAST.CDS.1330 | -
Phosphoglycerate Kinase | 3-Phospho-D-glycerate + ATP <-> 3-Phospho-D-glyceroyl phosphate + ADP | cytosol | 2.7.2.3 | ERR1022416.contigs.RAST.CDS.464 | -
Phosphoglycerate Mutase | D-Glycerate 2-phosphate <-> 3-Phospho-D-glycerate | cytosol | 5.4.2.1, 5.4.2.11, 5.4.2.12 | ERR1022416.contigs.RAST.CDS.831 or ERR1022416.contigs.RAST.CDS.462 | -
Fructose-Bisphosphatase | D-Fructose 1,6-bisphosphate + Water -> D-Fructose 6-phosphate + hydrogenphosphate | cytosol | 3.1.3.11 | ERR1022416.contigs.RAST.CDS.1057 | -
Glucose-6-Phosphate Isomerase | D-Glucose 6-phosphate <-> D-Fructose 6-phosphate | cytosol | 5.3.1.9 | ERR1022416.contigs.RAST.CDS.1350 | -
Phosphoglucomutase | D-Glucose 1-phosphate <-> D-Glucose 6-phosphate | cytosol | 5.4.2.2, 5.4.2.5, 5.4.2.8 | - | -
Salicin 6 phosphate glucohydrolase | Water + Salicin 6-phosphate -> 2-(Hydroxymethyl)phenol + beta-D-glucose 6-phosphate | cytosol | 3.2.1.86 | ERR1022416.contigs.RAST.CDS.956 or ERR1022416.contigs.RAST.CDS.742 or ERR1022416.contigs.RAST.CDS.1100 or ERR1022416.contigs.RAST.CDS.1388 | -
Arbutin 6-phosphate glucohydrolase | Arbutin 6-phosphate + Water -> D-Glucose 6-phosphate + Hydroquinone | cytosol | 3.2.1.86 | ERR1022416.contigs.RAST.CDS.1388 or ERR1022416.contigs.RAST.CDS.1100 or ERR1022416.contigs.RAST.CDS.742 or ERR1022416.contigs.RAST.CDS.956 | -
Arbutin 6-phosphate glucohydrolase | Arbutin 6-phosphate + Water -> beta-D-glucose 6-phosphate + Hydroquinone | cytosol | 3.2.1.86 | ERR1022416.contigs.RAST.CDS.1388 or ERR1022416.contigs.RAST.CDS.1100 or ERR1022416.contigs.RAST.CDS.742 or ERR1022416.contigs.RAST.CDS.956 | -
alcohol dehydrogenase (ethanol) | Ethanol + Nicotinamide adenine dinucleotide <-> Acetaldehyde + proton + Nicotinamide adenine dinucleotide - reduced | cytosol | 1.1.1.1, 1.1.1.71 | ERR1022416.contigs.RAST.CDS.953 or ERR1022416.contigs.RAST.CDS.1565 or ERR1022416.contigs.RAST.CDS.1862 | -
Aldehyde Dehydrogenase (Acetaldehyde, NAD) | Acetaldehyde + Water + Nicotinamide adenine dinucleotide -> Acetate + 2 proton + Nicotinamide adenine dinucleotide - reduced | cytosol | 1.2.1.3, 1.2.1.5 | ERR1022416.contigs.RAST.CDS.1566 | -
Acetyl Coenzyme A Synthetase | Acetate + ATP + Coenzyme A -> Acetyl-CoA + AMP + Diphosphate | cytosol | 6.2.1.1 | - | -
6-phospho-beta-glucosidase | 6-Phospho-beta-D-glucosyl-(1,4)-D-glucose + Water -> D-Glucose 6-phosphate + D-glucose | cytosol | 3.2.1.86 | ERR1022416.contigs.RAST.CDS.1100 or ERR1022416.contigs.RAST.CDS.1388 or ERR1022416.contigs.RAST.CDS.742 or ERR1022416.contigs.RAST.CDS.956 | -
aldose 1-epimerase (glucose), reversible | beta D-glucose <-> D-glucose | cytosol | 5.1.3.3 | ERR1022416.contigs.RAST.CDS.584 or ERR1022416.contigs.RAST.CDS.1407 | -
Hexokinase (D-Glucose:ATP) | ATP + D-glucose -> ADP + D-Glucose 6-phosphate + proton | cytosol | 2.7.1.1, 2.7.1.2 | ERR1022416.contigs.RAST.CDS.1447 | -
Enolase | D-Glycerate 2-phosphate <-> Water + Phosphoenolpyruvate | cytosol | 4.2.1.11 | ERR1022416.contigs.RAST.CDS.371 | -
Pyruvate Kinase | ADP + proton + Phosphoenolpyruvate -> ATP + Pyruvate | cytosol | 2.7.1.40 | ERR1022416.contigs.RAST.CDS.1145 | -
L-Lactate Dehydrogenase | L-lactate + Nicotinamide adenine dinucleotide <-> proton + Nicotinamide adenine dinucleotide - reduced + Pyruvate | cytosol | 1.1.1.27 | ERR1022416.contigs.RAST.CDS.115 or ERR1022416.contigs.RAST.CDS.1121 | -
Pyruvate,phosphate dikinase. | ATP + hydrogenphosphate + Pyruvate -> AMP + proton + Phosphoenolpyruvate + Diphosphate | cytosol | 2.7.9.1 | ERR1022416.contigs.RAST.CDS.1881 | -
fructose-1-phosphate kinase | ATP + D-Fructose 1-phosphate -> ADP + D-Fructose 1,6-bisphosphate + proton | cytosol | 2.7.1.56 | (ERR1022416.contigs.RAST.CDS.11 or ERR1022416.contigs.RAST.CDS.1411) and unknown gene | -
glucose-1-phosphate adenylyltransferase | ATP + D-Glucose 1-phosphate + proton -> ADP alpha-D-glucoside(2-) + Diphosphate | cytosol | 2.7.7.27 | ERR1022416.contigs.RAST.CDS.1477 and ERR1022416.contigs.RAST.CDS.1478 | -
ATPD-glucose 6-phosphotransferase | ATP + beta D-glucose -> ADP + beta-D-glucose 6-phosphate + proton | cytosol | 2.7.1.1 | ERR1022416.contigs.RAST.CDS.1447 | -
Phosphofructokinase | ATP + D-Tagatose 6-phosphate -> ADP + proton + D-Tagatose 1,6-biphosphate | cytosol | 2.7.1.11 | (unknown gene and (ERR1022416.contigs.RAST.CDS.1411 or ERR1022416.contigs.RAST.CDS.11)) or ERR1022416.contigs.RAST.CDS.88 | -
D-Glyceraldehyde:NAD+ Oxidoreductase Ec:1.2.1.3 | D-Glyceraldehyde + Water + Nicotinamide adenine dinucleotide <-> D-glycerate + 2 proton + Nicotinamide adenine dinucleotide - reduced | cytosol | 1.2.1.3 | ERR1022416.contigs.RAST.CDS.1566 | -

Genes: ERR1022416.contigs.RAST.CDS.1388, ERR1022416.contigs.RAST.CDS.1100, ERR1022416.contigs.RAST.CDS.956, ERR1022416.contigs.RAST.CDS.742, ERR1022416.contigs.RAST.CDS.1330, ERR1022416.contigs.RAST.CDS.953, ERR1022416.contigs.RAST.CDS.1565, ERR1022416.contigs.RAST.CDS.1862, ERR1022416.contigs.RAST.CDS.1566, ERR1022416.contigs.RAST.CDS.371, ERR1022416.contigs.RAST.CDS.1612, ERR1022416.contigs.RAST.CDS.1057, ERR1022416.contigs.RAST.CDS.11, ERR1022416.contigs.RAST.CDS.1411, ERR1022416.contigs.RAST.CDS.1350, ERR1022416.contigs.RAST.CDS.584, ERR1022416.contigs.RAST.CDS.1407, ERR1022416.contigs.RAST.CDS.465, ERR1022416.contigs.RAST.CDS.1477, ERR1022416.contigs.RAST.CDS.1478, ERR1022416.contigs.RAST.CDS.1447, ERR1022416.contigs.RAST.CDS.115, ERR1022416.contigs.RAST.CDS.1121, ERR1022416.contigs.RAST.CDS.88, ERR1022416.contigs.RAST.CDS.464, ERR1022416.contigs.RAST.CDS.831, ERR1022416.contigs.RAST.CDS.462, ERR1022416.contigs.RAST.CDS.1881, ERR1022416.contigs.RAST.CDS.1145, ERR1022416.contigs.RAST.CDS.463